MapMan bin: Protein modification > targeting peptide maturation > plastid > plastidial inner envelope protease (AraSP)
Species: Secale cereale
Database: MapMan bin assignment (PLAZA 5.0)
Identifier: 18.11.3.2
Parent bin: Protein modification > targeting peptide maturation > plastid

Genes assigned to this bin (2):
- GWHGASIY006778
- GWHGASIY006505
